AGORA2 Achromobacter xylosoxidans ERR2221244: Exchange/demand reaction
Organism: Achromobacter xylosoxidans ERR2221244
149 reactions and 109 genes.

- ATP + Water -> ADP + proton + hydrogenphosphate in the cytosol. Demand for ATP, Cytosolic, no gene assigned.
- -> DNA replication in the cytosol. DNA replication, encoded by ERR2221244.contigs.RAST.CDS.420 and (ERR2221244.contigs.RAST.CDS.2485 or ERR2221244.contigs.RAST.CDS.5886) and ERR2221244.contigs.RAST.CDS.5914 and ERR2221244.contigs.RAST.CDS.3866 and unknown gene and (ERR2221244.contigs.RAST.CDS.4615 or ERR2221244.contigs.RAST.CDS.1046) and ERR2221244.contigs.RAST.CDS.1150 and unknown gene and ERR2221244.contigs.RAST.CDS.4145 and unknown gene and ERR2221244.contigs.RAST.CDS.466 and ERR2221244.contigs.RAST.CDS.3868 and unknown genes and ERR2221244.contigs.RAST.CDS.1293 and ERR2221244.contigs.RAST.CDS.275 and ERR2221244.contigs.RAST.CDS.514 and ERR2221244.contigs.RAST.CDS.4075 and ERR2221244.contigs.RAST.CDS.277 and ERR2221244.contigs.RAST.CDS.1662 and ERR2221244.contigs.RAST.CDS.516 and ERR2221244.contigs.RAST.CDS.276 and ERR2221244.contigs.RAST.CDS.6309.
- -> Protein biosynthesis in the cytosol. Protein biosynthesis, encoded by ERR2221244.contigs.RAST.CDS.2668 and ERR2221244.contigs.RAST.CDS.1626 and unknown gene and ERR2221244.contigs.RAST.CDS.1019 and ERR2221244.contigs.RAST.CDS.2457 and ERR2221244.contigs.RAST.CDS.2450 and ERR2221244.contigs.RAST.CDS.2010 and ERR2221244.contigs.RAST.CDS.480 and ERR2221244.contigs.RAST.CDS.160 and ERR2221244.contigs.RAST.CDS.3749 and ERR2221244.contigs.RAST.CDS.4185 and (ERR2221244.contigs.RAST.CDS.3002 or ERR2221244.contigs.RAST.CDS.2461) and ERR2221244.contigs.RAST.CDS.158 and ERR2221244.contigs.RAST.CDS.2670 and ERR2221244.contigs.RAST.CDS.159 and ERR2221244.contigs.RAST.CDS.149 and ERR2221244.contigs.RAST.CDS.2458 and ERR2221244.contigs.RAST.CDS.2463 and ERR2221244.contigs.RAST.CDS.2426 and ERR2221244.contigs.RAST.CDS.5978 and ERR2221244.contigs.RAST.CDS.5920 and ERR2221244.contigs.RAST.CDS.2009 and unknown gene and ERR2221244.contigs.RAST.CDS.2453 and ERR2221244.contigs.RAST.CDS.3721 and ERR2221244.contigs.RAST.CDS.2427 and ERR2221244.contigs.RAST.CDS.418 and ERR2221244.contigs.RAST.CDS.2436 and ERR2221244.contigs.RAST.CDS.5162 and ERR2221244.contigs.RAST.CDS.2452 and ERR2221244.contigs.RAST.CDS.2011 and ERR2221244.contigs.RAST.CDS.1533 and ERR2221244.contigs.RAST.CDS.2455 and ERR2221244.contigs.RAST.CDS.2464 and ERR2221244.contigs.RAST.CDS.274 and ERR2221244.contigs.RAST.CDS.2434 and ERR2221244.contigs.RAST.CDS.4186 and ERR2221244.contigs.RAST.CDS.4023 and ERR2221244.contigs.RAST.CDS.147 and ERR2221244.contigs.RAST.CDS.2023 and ERR2221244.contigs.RAST.CDS.2431 and ERR2221244.contigs.RAST.CDS.2725 and ERR2221244.contigs.RAST.CDS.2429 and ERR2221244.contigs.RAST.CDS.2008 and ERR2221244.contigs.RAST.CDS.407 and ERR2221244.contigs.RAST.CDS.2428 and ERR2221244.contigs.RAST.CDS.2325 and ERR2221244.contigs.RAST.CDS.2764 and ERR2221244.contigs.RAST.CDS.406 and ERR2221244.contigs.RAST.CDS.2456 and ERR2221244.contigs.RAST.CDS.4183 and ERR2221244.contigs.RAST.CDS.2326 and ERR2221244.contigs.RAST.CDS.1548 and ERR2221244.contigs.RAST.CDS.496 and ERR2221244.contigs.RAST.CDS.2466 and ERR2221244.contigs.RAST.CDS.3202 and ERR2221244.contigs.RAST.CDS.1532 and ERR2221244.contigs.RAST.CDS.2432 and (ERR2221244.contigs.RAST.CDS.2972 or ERR2221244.contigs.RAST.CDS.2669 or ERR2221244.contigs.RAST.CDS.4981) and ERR2221244.contigs.RAST.CDS.493 and ERR2221244.contigs.RAST.CDS.2451 and ERR2221244.contigs.RAST.CDS.2449 and ERR2221244.contigs.RAST.CDS.485 and ERR2221244.contigs.RAST.CDS.467 and ERR2221244.contigs.RAST.CDS.1526 and ERR2221244.contigs.RAST.CDS.4112 and ERR2221244.contigs.RAST.CDS.2435 and ERR2221244.contigs.RAST.CDS.3915 and ERR2221244.contigs.RAST.CDS.2433 and ERR2221244.contigs.RAST.CDS.4130 and ERR2221244.contigs.RAST.CDS.2462 and ERR2221244.contigs.RAST.CDS.1022 and ERR2221244.contigs.RAST.CDS.2509 and ERR2221244.contigs.RAST.CDS.2765 and ERR2221244.contigs.RAST.CDS.2454 and ERR2221244.contigs.RAST.CDS.2430 and ERR2221244.contigs.RAST.CDS.5723.
- -> RNA transcription in the cytosol. RNA transcription, encoded by unknown genes and ERR2221244.contigs.RAST.CDS.157 and (ERR2221244.contigs.RAST.CDS.3591 or ERR2221244.contigs.RAST.CDS.2620) and ERR2221244.contigs.RAST.CDS.273 and ERR2221244.contigs.RAST.CDS.4148 and ERR2221244.contigs.RAST.CDS.3929 and unknown gene and ERR2221244.contigs.RAST.CDS.2465 and ERR2221244.contigs.RAST.CDS.491 and ERR2221244.contigs.RAST.CDS.465 and ERR2221244.contigs.RAST.CDS.2382 and ERR2221244.contigs.RAST.CDS.156.
Boundary reactions, cytosol, leaves the system: 4-Hydroxy-benzyl alcohol; 5-deoxyribose; 5-Methylthio-D-ribose; Biotin.
Boundary reactions, extracellular space, both ways: meso-2,6-Diaminoheptanedioate; 2-Dehydro-3-deoxy-D-gluconate; 2-Hydroxyphenylacetate; 4-Aminobutanoate; L-cysteate(1-); Acetate; Acetoacetate; N-acetyl-D-glucosamine; cis-Aconitate; Adenosylcobalamin; 2-Oxoglutarate; L-alanyl-L-aspartate; L-alanyl-L-glutamine; L-alanyl-L-glutamate; L-alanylglycine; L-alanyl-L-histidine; L-alanyl-L-leucine; L-alanyl-L-threonine; Allantoin; D-Arabinose; L-arabinose; Arbutin; arsenite; arsenate; L-aspartate; (R)-3-hydroxybutyrate; Biotin; Butyrate; butanesulfonate; benzoate; Benzamide; calcium(2+); Cob(I)alamin; Cob(II)alamin; Cadmium; cellobiose; L-cysteinylglycine; Choline; Citrate; Chloride; Carbon dioxide; Co2+; cytosine; Cu2+; 2,3-dihydroxicinnamic acid; 3-(2,3-Dihydroxyphenyl)propanoate; 2-deoxy-D-ribose; ethanesulfonate; Fe2+; Fe3+; Ferrichrome; D-Fructose; Fumarate; D-Galactonate; galactitol; D-Glucosamine; glycolaldehyde; D-glucose; D-gluconate; L-glutamine; L-glutamate; Glycyl-L-asparagine; Glycyl-L-aspartate; glycine betaine; Glycerol 3-phosphate; Gly-Cys; Glycyl-L-glutamine; Glycyl-L-glutamate; Glycylleucine; Glycyl-L-methionine; Glycylphenylalanine; Glycylproline; Glycyl-L-tyrosine; proton; Water; Hexadecanoate (n-C16:0); hexanesulfonate; Hg2+; L-histidine; Hypoxanthine; L-isoleucine; Isethionic acid; Isovalerate, 3-Methylbutanoate; potassium; D-lactate; L-lactate; L-leucine; L-lysine; L-malate; Maltose; D-Mannose; D-Methionine; L-methionine; L-methionyl-L-alanine; L-methionine-R-sulfoxide; L-Methionine Sulfoxide; magnesium; Mn2+; D-Mannitol; 3-(n-Morpholino)Propanesulfonic Acid; Menaquinone 7; methanesulfonate; Nitrous oxide; Sodium; Ammonium; Nitric oxide; Nitrite; Nitrate; O2; octadecanoate (n-C18:0); oxalate(2-); phenylacetate; Lead; L-phenylalanine; Protoheme; keto-phenylpyruvate; hydrogenphosphate; Propionate; Diphosphate; L-proline; Putrescine; D-ribose; Salicin; D-glucitol; L-serine; sulfate; Spermidine; Succinate; Sucrose; sulfoacetate; Taurine; Thiamin; Trehalose; thiosulfate(2-); tetradecanoate (n-C14:0); uracil; L-valine; Xanthine; aldehydo-D-xylose; Zinc.
Boundary reactions, cytosol, both ways: Produced biomass.

Genes: ERR2221244.contigs.RAST.CDS.420, ERR2221244.contigs.RAST.CDS.2485, ERR2221244.contigs.RAST.CDS.5886, ERR2221244.contigs.RAST.CDS.5914, ERR2221244.contigs.RAST.CDS.3866, ERR2221244.contigs.RAST.CDS.4615, ERR2221244.contigs.RAST.CDS.1046, ERR2221244.contigs.RAST.CDS.1150, ERR2221244.contigs.RAST.CDS.4145, ERR2221244.contigs.RAST.CDS.466, ERR2221244.contigs.RAST.CDS.3868, ERR2221244.contigs.RAST.CDS.1293, ERR2221244.contigs.RAST.CDS.275, ERR2221244.contigs.RAST.CDS.514, ERR2221244.contigs.RAST.CDS.4075, ERR2221244.contigs.RAST.CDS.277, ERR2221244.contigs.RAST.CDS.1662, ERR2221244.contigs.RAST.CDS.516, ERR2221244.contigs.RAST.CDS.276, ERR2221244.contigs.RAST.CDS.6309, ERR2221244.contigs.RAST.CDS.2668, ERR2221244.contigs.RAST.CDS.1626, ERR2221244.contigs.RAST.CDS.1019, ERR2221244.contigs.RAST.CDS.2457, ERR2221244.contigs.RAST.CDS.2450, ERR2221244.contigs.RAST.CDS.2010, ERR2221244.contigs.RAST.CDS.480, ERR2221244.contigs.RAST.CDS.160, ERR2221244.contigs.RAST.CDS.3749, ERR2221244.contigs.RAST.CDS.4185, ERR2221244.contigs.RAST.CDS.3002, ERR2221244.contigs.RAST.CDS.2461, ERR2221244.contigs.RAST.CDS.158, ERR2221244.contigs.RAST.CDS.2670, ERR2221244.contigs.RAST.CDS.159, ERR2221244.contigs.RAST.CDS.149, ERR2221244.contigs.RAST.CDS.2458, ERR2221244.contigs.RAST.CDS.2463, ERR2221244.contigs.RAST.CDS.2426, ERR2221244.contigs.RAST.CDS.5978, ERR2221244.contigs.RAST.CDS.5920, ERR2221244.contigs.RAST.CDS.2009, ERR2221244.contigs.RAST.CDS.2453, ERR2221244.contigs.RAST.CDS.3721, ERR2221244.contigs.RAST.CDS.2427, ERR2221244.contigs.RAST.CDS.418, ERR2221244.contigs.RAST.CDS.2436, ERR2221244.contigs.RAST.CDS.5162, ERR2221244.contigs.RAST.CDS.2452, ERR2221244.contigs.RAST.CDS.2011, ERR2221244.contigs.RAST.CDS.1533, ERR2221244.contigs.RAST.CDS.2455, ERR2221244.contigs.RAST.CDS.2464, ERR2221244.contigs.RAST.CDS.274, ERR2221244.contigs.RAST.CDS.2434, ERR2221244.contigs.RAST.CDS.4186, ERR2221244.contigs.RAST.CDS.4023, ERR2221244.contigs.RAST.CDS.147, ERR2221244.contigs.RAST.CDS.2023, ERR2221244.contigs.RAST.CDS.2431, ERR2221244.contigs.RAST.CDS.2725, ERR2221244.contigs.RAST.CDS.2429, ERR2221244.contigs.RAST.CDS.2008, ERR2221244.contigs.RAST.CDS.407, ERR2221244.contigs.RAST.CDS.2428, ERR2221244.contigs.RAST.CDS.2325, ERR2221244.contigs.RAST.CDS.2764, ERR2221244.contigs.RAST.CDS.406, ERR2221244.contigs.RAST.CDS.2456, ERR2221244.contigs.RAST.CDS.4183, ERR2221244.contigs.RAST.CDS.2326, ERR2221244.contigs.RAST.CDS.1548, ERR2221244.contigs.RAST.CDS.496, ERR2221244.contigs.RAST.CDS.2466, ERR2221244.contigs.RAST.CDS.3202, ERR2221244.contigs.RAST.CDS.1532, ERR2221244.contigs.RAST.CDS.2432, ERR2221244.contigs.RAST.CDS.2972, ERR2221244.contigs.RAST.CDS.2669, ERR2221244.contigs.RAST.CDS.4981, ERR2221244.contigs.RAST.CDS.493, ERR2221244.contigs.RAST.CDS.2451, ERR2221244.contigs.RAST.CDS.2449, ERR2221244.contigs.RAST.CDS.485, ERR2221244.contigs.RAST.CDS.467, ERR2221244.contigs.RAST.CDS.1526, ERR2221244.contigs.RAST.CDS.4112, ERR2221244.contigs.RAST.CDS.2435, ERR2221244.contigs.RAST.CDS.3915, ERR2221244.contigs.RAST.CDS.2433, ERR2221244.contigs.RAST.CDS.4130, ERR2221244.contigs.RAST.CDS.2462, ERR2221244.contigs.RAST.CDS.1022, ERR2221244.contigs.RAST.CDS.2509, ERR2221244.contigs.RAST.CDS.2765, ERR2221244.contigs.RAST.CDS.2454, ERR2221244.contigs.RAST.CDS.2430, ERR2221244.contigs.RAST.CDS.5723, ERR2221244.contigs.RAST.CDS.157, ERR2221244.contigs.RAST.CDS.3591, ERR2221244.contigs.RAST.CDS.2620, ERR2221244.contigs.RAST.CDS.273, ERR2221244.contigs.RAST.CDS.4148, ERR2221244.contigs.RAST.CDS.3929, ERR2221244.contigs.RAST.CDS.2465, ERR2221244.contigs.RAST.CDS.491, ERR2221244.contigs.RAST.CDS.465, ERR2221244.contigs.RAST.CDS.2382, ERR2221244.contigs.RAST.CDS.156